Organism: Trifolium pratense
Source: MapMan bin assignment (PLAZA 5.0)

DASS family (5):
TPR.G25249, TPR.G30452, TPR.G30453, TPR.G31971, TPR.G5945

Putative silicon efflux transporter (2):
TPR.G29211, TPR.G29212

Proton:sodium cation antiporter (2):
TPR.G13858, TPR.G27121

Phosphate transporter (10):
TPR.G10072, TPR.G10079, TPR.G24783, TPR.G25171, TPR.G25194, TPR.G25610, TPR.G25611, TPR.G27651, TPR.G34702, TPR.G38907

MapMan bin: Solute transport > carrier-mediated transport > IT superfamily
Identifier: 24.2.7
Parent bin: Solute transport > carrier-mediated transport
Child terms with annotated genes: Solute transport > carrier-mediated transport > IT superfamily > DASS family (5); Solute transport > carrier-mediated transport > IT superfamily > putative silicon efflux transporter (LSI2) (2); Solute transport > carrier-mediated transport > IT superfamily > proton:sodium cation antiporter (NHD) (2); Solute transport > carrier-mediated transport > IT superfamily > phosphate transporter (PHO) (10)
